Organism: Rhodocyclus tenuis. Proteins placed by automatic annotation (unreviewed entries).

Member: chorismate lyase (EC 4.1.3.40). Genes: ubiC (GGD90_002131, A0A840G791)
  chorismate = 4-hydroxybenzoate + pyruvate [RHEA:16505]
Member: 4-hydroxybenzoate polyprenyltransferase (EC 2.5.1.39). Genes: ubiA (GGD90_000206, A0A840FUT8)
  all-trans-octaprenyl diphosphate + 4-hydroxybenzoate = 4-hydroxy-3-(all-trans-octaprenyl)benzoate + diphosphate [RHEA:27782]
Member: 2-methoxy-6-polyprenyl-1,4-benzoquinol methylase (EC 2.1.1.201); demethylmenaquinone methyltransferase (EC 2.1.1.163). Genes: ubiE (GGD90_003340, A0A840GE70)
  a 2-methoxy-6-(all-trans-polyprenyl)benzene-1,4-diol + S-adenosyl-L-methionine = a 5-methoxy-2-methyl-3-(all-trans-polyprenyl)benzene-1,4-diol + S-adenosyl-L-homocysteine + H(+) [RHEA:28286]
  a 2-demethylmenaquinol + S-adenosyl-L-methionine = a menaquinol + S-adenosyl-L-homocysteine + H(+) [RHEA:42640]
Member: 4-hydroxy-3-polyprenylbenzoate decarboxylase (EC 4.1.1.98). Genes: ubiD (GGD90_000205, A0A840G1M3)
  a 4-hydroxy-3-(all-trans-polyprenyl)benzoate + H(+) = a 2-(all-trans-polyprenyl)phenol + CO2 [RHEA:41680]
Member: 3-demethylubiquinol 3-O-methyltransferase (EC 2.1.1.64); 2-polyprenyl-6-hydroxyphenol methylase (EC 2.1.1.222). Genes: ubiG (GGD90_002042, A0A840GAH4)
  a 3-demethylubiquinol + S-adenosyl-L-methionine = a ubiquinol + S-adenosyl-L-homocysteine + H(+) [RHEA:44380]
  a 3-(all-trans-polyprenyl)benzene-1,2-diol + S-adenosyl-L-methionine = a 2-methoxy-6-(all-trans-polyprenyl)phenol + S-adenosyl-L-homocysteine + H(+) [RHEA:31411]
Member: 3-demethoxyubiquinol 3-hydroxylase (EC 1.14.99.60). Genes: coq7 (GGD90_003272, A0A840GKB0)
  a 5-methoxy-2-methyl-3-(all-trans-polyprenyl)benzene-1,4-diol + AH2 + O2 = a 3-demethylubiquinol + A + H2O [RHEA:50908]
Other members. Genes: GGD90_000116 (A0A840FUK6), GGD90_000541 (A0A840FWN8), ubiT (GGD90_000854, A0A840FWP0), ubiV (GGD90_000853, A0A840G3J9), ubiU (GGD90_000852, A0A840G3L7), ubiK (GGD90_000357, A0A840G5J6), ubiJ (GGD90_003338, A0A840GAR0), ubiB (GGD90_000846, A0A840GE43)

Pathway: ubiquinone biosynthesis (cofactor biosynthesis) in Rhodocyclus tenuis.
